A KEGG organism pathway
Organism: Cutibacterium avidum (Prokaryotes > Bacteria > Actinomycetota > Cutibacterium)
The steps and any description are KEGG's general ones. This genome's genes are matched to them by orthology.

## Reactions
  5-Oxopentanoate <=> Glutarate. 5-Oxopentanoate + NAD+ + H2O <=> Glutarate + NADH + H+ (R02401, EC 1.2.1.20). Catalysed by succinate-semialdehyde dehydrogenase / glutarate-semialdehyde dehydrogenase: PALO_10180.
  Enzyme N6-(dihydrolipoyl)lysine => Enzyme N6-(lipoyl)lysine. Enzyme N6-(dihydrolipoyl)lysine + NAD+ <=> Enzyme N6-(lipoyl)lysine + NADH + H+ (R07618, EC 1.8.1.4). Catalysed by dihydrolipoyl dehydrogenase: PALO_04850.

This pathway is Lysine degradation - Cutibacterium avidum.
KEGG pathway pra00310
Class: Metabolism > Amino acid metabolism
